Organism: Microvirga makkahensis. Proteins placed by automatic annotation (unreviewed entries).

Sub-pathway: glycine from L-serine
Step 1 of 1: glycine hydroxymethyltransferase (EC 2.1.2.1). Genes: glyA (GR328_05995, A0A7X3MQ69)
  (6R)-5,10-methylene-5,6,7,8-tetrahydrofolate + glycine + H2O = (6S)-5,6,7,8-tetrahydrofolate + L-serine [RHEA:15481]

Pathway: glycine biosynthesis (amino-acid biosynthesis) in Microvirga makkahensis.
